Isoprenoid biosynthesis in Capillimicrobium parvum 0166 1

Genome GCF_021172045.1 (Actinomycetota); 11 of 18 orthologous groups present.

- GlpA, Glycerol-3-phosphate dehydrogenase (COG0578; EC 1.1.5.3): DSM104329_RS10440 (WP_259315373.1, 538 aa), DSM104329_RS15230 (WP_259310698.1, 519 aa)
- GpsA, Glycerol-3-phosphate dehydrogenase (COG0240; EC 1.1.1.94): DSM104329_RS26765 (WP_259312923.1, 367 aa)
- GldA, Glycerol dehydrogenase (COG0371; EC 1.1.1.6): DSM104329_RS12950 (WP_259315858.1, 352 aa)
- LldD, Isopentenyl-diphosphate delta-isomerase (COG1304; EC 5.3.3.2): DSM104329_RS00175 (WP_259313367.1, 419 aa), DSM104329_RS08405 (WP_259314983.1, 353 aa), DSM104329_RS08600 (WP_259315022.1, 399 aa), DSM104329_RS13700 (WP_259316002.1, 354 aa)
- Dxr, 1-deoxy-D-xylulose 5-phosphate reductoisomerase (COG0743; EC 1.1.1.267): DSM104329_RS13685 (WP_259315999.1, 385 aa)
- IspA, Geranylgeranyl pyrophosphate synthase (COG0142; EC 2.5.1.10): DSM104329_RS17695 (WP_259311174.1, 251 aa), DSM104329_RS28700 (WP_259313301.1, 314 aa)
- IspD, 2-C-methyl-D-erythritol 4-phosphate cytidylyltransferase (COG1211; EC 2.7.7.60): DSM104329_RS21755 (WP_259311953.1, 216 aa)
- IspE, 4-diphosphocytidyl-2-C-methyl-D-erythritol 2-phosphate synthase (COG1947; EC 2.7.1.148): DSM104329_RS05065 (WP_259314307.1, 293 aa)
- IspF, 2-C-methyl-D-erythritol 2,4-cyclodiphosphate synthase (COG0245; EC 4.6.1.12): DSM104329_RS21740 (WP_259311950.1, 158 aa)
- IspG, 4-hydroxy-3-methylbut-2-enyl diphosphate synthase IspG/GcpE (COG0821; EC 1.17.7.1;EC 1.17.7.3): DSM104329_RS13710 (WP_259316004.1, 419 aa)
- IspH, 4-Hydroxy-3-methylbut-2-enyl diphosphate reductase IspH (COG0761; EC 1.17.7.4): DSM104329_RS21050 (WP_259311816.1, 316 aa), DSM104329_RS26085 (WP_259312792.1, 518 aa)
Not found in this genome: DAK1 (COG2376), PksG (COG3425), HMG1 (COG1257), ERG12 (COG1577), ERG8 (COG3890), MVD1 (COG3407), Idi (COG1443)
